Organism: Tateyamaria omphalii DOK1-4, genome GCF_001969365.1 (Alphaproteobacteria); 33 of 33 orthologous groups of one pathway present.

- RplA, Ribosomal protein L1 (COG0081): BWR18_RS13390 (WP_076628928.1, 232 aa)
- RplB, Ribosomal protein L2 (COG0090): BWR18_RS13185 (WP_076628868.1, 280 aa)
- RplC, Ribosomal protein L3 (COG0087): BWR18_RS13215 (WP_076628875.1, 287 aa)
- RplD, Ribosomal protein L4 (COG0088): BWR18_RS13210 (WP_076628874.1, 205 aa)
- RplE, Ribosomal protein L5 (COG0094): BWR18_RS13125 (WP_076628850.1, 187 aa)
- RplF, Ribosomal protein L6P/L9E (COG0097): BWR18_RS13110 (WP_076628845.1, 177 aa)
- RplI, Ribosomal protein L9 (COG0359): BWR18_RS05125 (WP_076627006.1, 211 aa)
- RplJ, Ribosomal protein L10 (COG0244): BWR18_RS13365 (WP_076628920.1, 170 aa)
- RplK, Ribosomal protein L11 (COG0080): BWR18_RS13395 (WP_076628930.1, 141 aa)
- RplL, Ribosomal protein L7/L12 (COG0222): BWR18_RS13360 (WP_076628918.1, 125 aa)
- RplM, Ribosomal protein L13 (COG0102): BWR18_RS07955 (WP_076627479.1, 153 aa)
- RplN, Ribosomal protein L14 (COG0093): BWR18_RS13135 (WP_008757934.1, 122 aa)
- RplO, Ribosomal protein L15 (COG0200): BWR18_RS13070 (WP_076628832.1, 156 aa)
- RplP, Ribosomal protein L16/L10AE (COG0197): BWR18_RS13165 (WP_076628861.1, 137 aa)
- RplQ, Ribosomal protein L17 (COG0203): BWR18_RS13040 (WP_076630309.1, 139 aa)
- RplR, Ribosomal protein L18 (COG0256): BWR18_RS13105 (WP_076628843.1, 119 aa)
- RplS, Ribosomal protein L19 (COG0335): BWR18_RS14035 (WP_076629099.1, 129 aa)
- RplT, Ribosomal protein L20 (COG0292): BWR18_RS14505 (WP_076629178.1, 121 aa)
- RplU, Ribosomal protein L21 (COG0261): BWR18_RS07280 (WP_076627362.1, 228 aa)
- RplV, Ribosomal protein L22 (COG0091): BWR18_RS13175 (WP_076628864.1, 130 aa)
- RplW, Ribosomal protein L23 (COG0089): BWR18_RS13205 (WP_039688636.1, 98 aa)
- RplX, Ribosomal protein L24 (COG0198): BWR18_RS13130 (WP_076628852.1, 101 aa)
- RplY, Ribosomal protein L25 (general stress protein Ctc) (COG1825): BWR18_RS03555 (WP_076626736.1, 213 aa)
- RpmA, Ribosomal protein L27 (COG0211): BWR18_RS07275 (WP_076627361.1, 89 aa), BWR18_RS13345 (WP_076628912.1, 1414 aa)
- RpmB, Ribosomal protein L28 (COG0227): BWR18_RS01405 (WP_039684004.1, 96 aa)
- RpmC, Ribosomal protein L29 (COG0255): BWR18_RS13145 (WP_076630311.1, 66 aa)
- RpmD, Ribosomal protein L30/L7E (COG1841): BWR18_RS13095 (WP_076628840.1, 62 aa)
- RpmE, Ribosomal protein L31 (COG0254): BWR18_RS14040 (WP_076629100.1, 73 aa)
- RpmF, Ribosomal protein L32 (COG0333): BWR18_RS08080 (WP_076630194.1, 68 aa)
- RpmG, Ribosomal protein L33 (COG0267): BWR18_RS03980 (WP_011454349.1, 55 aa)
- RpmH, Ribosomal protein L34 (COG0230): BWR18_RS12925 (WP_005980833.1, 44 aa)
- RpmI, Ribosomal protein L35 (COG0291): BWR18_RS14510 (WP_027263382.1, 66 aa)
- RpmJ, Ribosomal protein L36 (COG0257): BWR18_RS18425 (WP_005850168.1, 41 aa)

Pathway or system: Ribosome 50S subunit.
